Organism: Auraticoccus monumenti. Proteins placed by automatic annotation (unreviewed entries).

Sub-pathway: GMP from XMP (L-Gln route)
Step 1 of 1: GMP synthase (glutamine-hydrolyzing) (EC 6.3.5.2). Genes: guaA (SAMN04489747_1739, A0A1G6XMX3)
  XMP + L-glutamine + ATP + H2O = GMP + L-glutamate + AMP + diphosphate + 2 H(+) [RHEA:11680]

Pathway: GMP biosynthesis (purine metabolism) in Auraticoccus monumenti.
